Pathway: Glycine, serine and threonine metabolism - Aspergillus clavatus
KEGG pathway act00260
Organism: Aspergillus clavatus (Eukaryotes > Fungi > Ascomycetes > Eurotiomycetes)
Projected from a reference pathway through KEGG orthologs, so not all of it need apply to this organism.
Class: Metabolism > Amino acid metabolism

Threonine biosynthesis, aspartate => homoserine => threonine (module M00018, complete in this genome)
1) L-Aspartate => 4-Phospho-L-aspartate. ATP + L-Aspartate <=> ADP + 4-Phospho-L-aspartate (R00480, EC 2.7.2.4). Catalysed by aspartate kinase: ACLA_008890.
2) 4-Phospho-L-aspartate => L-Aspartate 4-semialdehyde. L-Aspartate 4-semialdehyde + Orthophosphate + NADP+ <=> 4-Phospho-L-aspartate + NADPH + H+ (R02291, EC 1.2.1.11). Catalysed by aspartate-semialdehyde dehydrogenase: ACLA_034790.
3) L-Aspartate 4-semialdehyde <=> L-Homoserine. L-Homoserine + NAD+ <=> L-Aspartate 4-semialdehyde + NADH + H+ (R01773, EC 1.1.1.3). Catalysed by homoserine dehydrogenase: ACLA_039530. Alternatively: L-Homoserine + NADP+ <=> L-Aspartate 4-semialdehyde + NADPH + H+ (R01775, EC 1.1.1.3). Catalysed by homoserine dehydrogenase: ACLA_039530.
4) L-Homoserine => O-Phospho-L-homoserine. ATP + L-Homoserine <=> ADP + O-Phospho-L-homoserine (R01771, EC 2.7.1.39). Catalysed by homoserine kinase: ACLA_009080.
5) O-Phospho-L-homoserine => L-Threonine. O-Phospho-L-homoserine + H2O <=> L-Threonine + Orthophosphate (R01466, EC 4.2.3.1). Catalysed by threonine synthase: ACLA_036950.

Serine biosynthesis, glycerate-3P => serine (module M00020, complete in this genome)
1) 3-Phospho-D-glycerate <=> 3-Phosphonooxypyruvate. 3-Phospho-D-glycerate + NAD+ <=> 3-Phosphonooxypyruvate + NADH + H+ (R01513, EC 1.1.1.95). Catalysed by D-3-phosphoglycerate dehydrogenase / 2-oxoglutarate reductase: ACLA_008800.
2) 3-Phosphonooxypyruvate <=> O-Phospho-L-serine. O-Phospho-L-serine + 2-Oxoglutarate <=> 3-Phosphonooxypyruvate + L-Glutamate (R04173, EC 2.6.1.52). Catalysed by phosphoserine aminotransferase: ACLA_095570.
3) O-Phospho-L-serine => L-Serine. O-Phospho-L-serine + H2O <=> L-Serine + Orthophosphate (R00582, EC 3.1.3.3). Catalysed by phosphoserine phosphatase: ACLA_034500.

Glycine cleavage system (module M00621, complete in this genome)
1) Glycine + Lipoylprotein <=> [Protein]-S8-aminomethyldihydrolipoyllysine + CO2 (R03425, EC 1.4.4.2). Catalysed by glycine cleavage system P protein (glycine dehydrogenase): ACLA_054680.
2) [Protein]-S8-aminomethyldihydrolipoyllysine + Tetrahydrofolate <=> Dihydrolipoylprotein + 5,10-Methylenetetrahydrofolate + Ammonia (R04125, EC 2.1.2.10). Catalysed by glycine cleavage system T protein (aminomethyltransferase): ACLA_024730.
3) Dihydrolipoylprotein => Lipoylprotein. Dihydrolipoylprotein + NAD+ <=> Lipoylprotein + NADH + H+ (R03815, EC 1.8.1.4). Catalysed by dihydrolipoyl dehydrogenase: ACLA_092730.
4) From the substrate of step 2: Glycine + Tetrahydrofolate => Ammonia + 5,10-Methylenetetrahydrofolate. Glycine + Tetrahydrofolate + NAD+ <=> 5,10-Methylenetetrahydrofolate + Ammonia + CO2 + NADH + H+ (R01221, EC 1.4.1.27). Catalysed by glycine cleavage system P protein (glycine dehydrogenase): ACLA_054680; dihydrolipoyl dehydrogenase: ACLA_092730; glycine cleavage system T protein (aminomethyltransferase): ACLA_024730; glycine cleavage system H protein: ACLA_023490.

Cysteine biosynthesis, homocysteine + serine => cysteine (module M00338, complete in this genome)
1) L-Serine + L-Homocysteine => L-Cystathionine. L-Serine + L-Homocysteine <=> L-Cystathionine + H2O (R01290, EC 4.2.1.22). Catalysed by cystathionine beta-synthase: ACLA_079620.
2) L-Cystathionine <=> L-Cysteine. L-Cystathionine + H2O <=> L-Cysteine + Ammonia + 2-Oxobutanoate (R01001, EC 4.4.1.1). Catalysed by cystathionine gamma-lyase: ACLA_057690.

Betaine degradation, bacteria, betaine => pyruvate (module M00975, partly present)
1) Betaine => N,N-Dimethylglycine. Reaction R13016. No gene is listed for this step.
2) N,N-Dimethylglycine => Sarcosine. Reaction R01564 or R01565 or R13028. No gene is listed for this step.
3) Sarcosine => Glycine. Sarcosine + H2O + Oxygen <=> Glycine + Formaldehyde + Hydrogen peroxide (R00610, EC 1.5.3.1). Catalysed by sarcosine oxidase / L-pipecolate oxidase: ACLA_003390, ACLA_037990, ACLA_044330, ACLA_092790.
4) Glycine <=> L-Serine. 5,10-Methylenetetrahydrofolate + Glycine + H2O <=> Tetrahydrofolate + L-Serine (R00945, EC 2.1.2.1). Catalysed by glycine hydroxymethyltransferase: ACLA_037240, ACLA_079780.
5) L-Serine => Pyruvate. L-Serine <=> Pyruvate + Ammonia (R00220, EC 4.3.1.17, 4.3.1.19). Catalysed by threonine dehydratase: ACLA_041930, ACLA_047500; L-serine/L-threonine ammonia-lyase: ACLA_028470, ACLA_047180.

Further reactions
  Betaine aldehyde => Betaine. Betaine aldehyde + NAD+ + H2O <=> Betaine + NADH + 2 H+ (R02565, EC 1.2.1.8). Catalysed by betaine-aldehyde dehydrogenase: ACLA_057410.
  Betaine aldehyde => Betaine. Betaine aldehyde + NADP+ + H2O <=> Betaine + NADPH + 2 H+ (R02566, EC 1.2.1.8). Catalysed by betaine-aldehyde dehydrogenase: ACLA_057410.
  L-Threonine <=> Glycine. L-Threonine <=> Glycine + Acetaldehyde (R00751, EC 4.1.2.48). Catalysed by threonine aldolase: ACLA_008260, ACLA_072550.
  Glycine => Glyoxylate. Glycine + H2O + Oxygen <=> Glyoxylate + Ammonia + Hydrogen peroxide (R00366, EC 1.4.3.3). Catalysed by D-amino-acid oxidase: ACLA_014370, ACLA_016940.
  Aminoacetone => Methylglyoxal. Aminoacetone + H2O + Oxygen <=> Methylglyoxal + Ammonia + Hydrogen peroxide (R02529, EC 1.4.3.21). Catalysed by primary-amine oxidase: ACLA_005880, ACLA_010630, ACLA_042070, ACLA_063240.
  Glycine <=> Glyoxylate. Glycine + 2-Oxoglutarate <=> Glyoxylate + L-Glutamate (R00372, EC 2.6.1.44). Catalysed by alanine-glyoxylate transaminase / serine-glyoxylate transaminase / serine-pyruvate transaminase: ACLA_026030.
  Glycine => 5-Aminolevulinate. Succinyl-CoA + Glycine <=> 5-Aminolevulinate + CoA + CO2 (R00830, EC 2.3.1.37). Catalysed by 5-aminolevulinate synthase: ACLA_009580.
  Glycine <=> L-Allothreonine. L-Allothreonine <=> Glycine + Acetaldehyde (R06171, EC 4.1.2.48). Catalysed by threonine aldolase: ACLA_008260, ACLA_072550.
  L-Allothreonine => L-2-Amino-3-oxobutanoic acid. L-Allothreonine + NADP+ <=> L-2-Amino-3-oxobutanoic acid + NADPH + H+ (R10851, EC 1.1.1.381). Catalysed by 3-hydroxy acid dehydrogenase / malonic semialdehyde reductase: ACLA_014280.
  L-Threonine => 2-Oxobutanoate. L-Threonine <=> 2-Oxobutanoate + Ammonia (R00996, EC 4.3.1.19). Catalysed by threonine dehydratase: ACLA_041930, ACLA_047500; L-serine/L-threonine ammonia-lyase: ACLA_028470, ACLA_047180.
  L-Serine <=> Hydroxypyruvate. L-Serine + Pyruvate <=> Hydroxypyruvate + L-Alanine (R00585, EC 2.6.1.51). Catalysed by alanine-glyoxylate transaminase / serine-glyoxylate transaminase / serine-pyruvate transaminase: ACLA_026030.
  L-Serine <=> Glycine. L-Serine + Glyoxylate <=> Hydroxypyruvate + Glycine (R00588, EC 2.6.1.45). Catalysed by alanine-glyoxylate transaminase / serine-glyoxylate transaminase / serine-pyruvate transaminase: ACLA_026030.
  D-Serine <=> Pyruvate. D-Serine <=> Pyruvate + Ammonia (R00221, EC 4.3.1.18). Catalysed by D-serine ammonia-lyase: ACLA_054730.
  L-Serine => L-Cysteine. L-Serine + Hydrogen sulfide <=> L-Cysteine + H2O (R00891, EC 4.2.1.22). Catalysed by cystathionine beta-synthase: ACLA_079620.
  L-Serine => Phosphatidylserine. CDP-diacylglycerol + L-Serine <=> CMP + Phosphatidylserine (R01800, EC 2.7.8.8). Catalysed by CDP-diacylglycerol---serine O-phosphatidyltransferase: ACLA_052630.
  L-Serine => L-Tryptophan. L-Serine + Indoleglycerol phosphate <=> L-Tryptophan + D-Glyceraldehyde 3-phosphate + H2O (R02722, EC 4.2.1.20). Catalysed by tryptophan synthase: ACLA_043910, ACLA_072050, ACLA_086820.
  D-Glycerate => 3-Phospho-D-glycerate. ATP + D-Glycerate <=> ADP + 3-Phospho-D-glycerate (R01514, EC 2.7.1.31). Catalysed by D-glycerate 3-kinase: ACLA_054550.
  2-Phospho-D-glycerate <=> 3-Phospho-D-glycerate (R01518, EC 5.4.2.12). Catalysed by 2,3-bisphosphoglycerate-independent phosphoglycerate mutase: ACLA_037220.

Modules complete in this genome
  Serine biosynthesis, glycerate-3P => serine (M00020)
  Cysteine biosynthesis, homocysteine + serine => cysteine (M00338)
  Threonine biosynthesis, aspartate => homoserine => threonine (M00018)
  Glycine cleavage system (M00621)
